Target: Fsd1l
Organism: Mus musculus (translated from human by orthology)
Evidence: text mining, prediction, high-throughput screens or automatic expansion of pathway diagrams; not curated as such by hand
Identifier: Q8BYN5
Protein name: FSD1-like protein

Text-mined or predicted regulation:
1. Transcription factors without a cited paper, each regulates transcription of Fsd1l: Ctcf, E2f4, Egr1, Fos, Foxa1, Gata3, Hnf4a, Tfap2c [PAZAR, DoRothEA confidence D]; Ep300 [ENCODE-distal]; Snapc4 [ReMap, DoRothEA confidence D]